Peptidoglycan biosynthesis in Pedobacter yonginensis

Class: Cell wall biogenesis. Proteins placed by automatic annotation (unreviewed entries).

Member: D-alanine--D-alanine ligase (EC 6.3.2.4). Genes: ddl (DHW03_04460, A0A317ETE2)
  2 D-alanine + ATP = D-alanyl-D-alanine + ADP + phosphate + H(+) [RHEA:11224]
Member: UDP-N-acetylmuramate dehydrogenase (EC 1.3.1.98). Genes: murB (DHW03_14040, A0A317EMC3)
  UDP-N-acetyl-alpha-D-muramate + NADP(+) = UDP-N-acetyl-3-O-(1-carboxyvinyl)-alpha-D-glucosamine + NADPH + H(+) [RHEA:12248]
Member: glutamate racemase (EC 5.1.1.3). Genes: murI (DHW03_11890, A0A317EL24)
  L-glutamate = D-glutamate [RHEA:12813]
Member: UDP-N-acetylmuramoyl-L-alanine--D-glutamate ligase (EC 6.3.2.9). Genes: murD (DHW03_16805, A0A317EK28)
  UDP-N-acetyl-alpha-D-muramoyl-L-alanine + D-glutamate + ATP = UDP-N-acetyl-alpha-D-muramoyl-L-alanyl-D-glutamate + ADP + phosphate + H(+) [RHEA:16429]
Member: UDP-N-acetylglucosamine 1-carboxyvinyltransferase (EC 2.5.1.7). Genes: murA (DHW03_01415, A0A317ERS1)
  phosphoenolpyruvate + UDP-N-acetyl-alpha-D-glucosamine = UDP-N-acetyl-3-O-(1-carboxyvinyl)-alpha-D-glucosamine + phosphate [RHEA:18681]
Member: UDP-N-acetylmuramate--L-alanine ligase (EC 6.3.2.8). Genes: murC (DHW03_16825, A0A317EKR0)
  UDP-N-acetyl-alpha-D-muramate + L-alanine + ATP = UDP-N-acetyl-alpha-D-muramoyl-L-alanine + ADP + phosphate + H(+) [RHEA:23372]
Member: UDP-N-acetylmuramoyl-L-alanyl-D-glutamate--2,6-diaminopimelate ligase (EC 6.3.2.13). Genes: murE (DHW03_16795, A0A317EJY8)
  UDP-N-acetyl-alpha-D-muramoyl-L-alanyl-D-glutamate + meso-2,6-diaminopimelate + ATP = UDP-N-acetyl-alpha-D-muramoyl-L-alanyl-gamma-D-glutamyl-meso-2,6-diaminopimelate + ADP + phosphate + H(+) [RHEA:23676]
Member: peptidoglycan glycosyltransferase (EC 2.4.99.28). Genes: mtgA (DHW03_17195, A0A317EKX8)
  [GlcNAc-(1->4)-Mur2Ac(oyl-L-Ala-gamma-D-Glu-L-Lys-D-Ala-D-Ala)](n)-di-trans,octa-cis-undecaprenyl diphosphate + beta-D-GlcNAc-(1->4)-Mur2Ac(oyl-L-Ala-gamma-D-Glu-L-Lys-D-Ala-D-Ala)-di-trans,octa-cis-undecaprenyl diphosphate = [GlcNAc-(1->4)-Mur2Ac(oyl-L-Ala-gamma-D-Glu-L-Lys-D-Ala-D-Ala)](n+1)-di-trans,octa-cis-undecaprenyl diphosphate + di-trans,octa-cis-undecaprenyl diphosphate + H(+) [RHEA:23708]
Member: UDP-N-acetylmuramoyl-tripeptide--D-alanyl-D-alanine ligase (EC 6.3.2.10). Genes: murF (DHW03_10430, A0A317EPI8)
  D-alanyl-D-alanine + UDP-N-acetyl-alpha-D-muramoyl-L-alanyl-gamma-D-glutamyl-meso-2,6-diaminopimelate + ATP = UDP-N-acetyl-alpha-D-muramoyl-L-alanyl-gamma-D-glutamyl-meso-2,6-diaminopimeloyl-D-alanyl-D-alanine + ADP + phosphate + H(+) [RHEA:28374]
Member: phospho-N-acetylmuramoyl-pentapeptide-transferase (EC 2.7.8.13). Genes: mraY (DHW03_16800, A0A317EN14)
  UDP-N-acetyl-alpha-D-muramoyl-L-alanyl-gamma-D-glutamyl-meso-2,6-diaminopimeloyl-D-alanyl-D-alanine + di-trans,octa-cis-undecaprenyl phosphate = di-trans,octa-cis-undecaprenyl diphospho-N-acetyl-alpha-D-muramoyl-L-alanyl-D-glutamyl-meso-2,6-diaminopimeloyl-D-alanyl-D-alanine + UMP [RHEA:28386]
Member: undecaprenyldiphospho-muramoylpentapeptide beta-N-acetylglucosaminyltransferase (EC 2.4.1.227). Genes: murG (DHW03_16820, A0A317EII1)
  di-trans,octa-cis-undecaprenyl diphospho-N-acetyl-alpha-D-muramoyl-L-alanyl-D-glutamyl-meso-2,6-diaminopimeloyl-D-alanyl-D-alanine + UDP-N-acetyl-alpha-D-glucosamine = di-trans,octa-cis-undecaprenyl diphospho-[N-acetyl-alpha-D-glucosaminyl-(1->4)]-N-acetyl-alpha-D-muramoyl-L-alanyl-D-glutamyl-meso-2,6-diaminopimeloyl-D-alanyl-D-alanine + UDP + H(+) [RHEA:31227]
Other members. Genes: DHW03_12295 (A0A317END7), DHW03_00755 (A0A317ENN9)
